Organism: Microbacterium testaceum. Proteins placed by automatic annotation (unreviewed entries).

Member: pyridoxal 5'-phosphate synthase (glutamine hydrolyzing) (EC 4.3.3.6). Genes: pdxS (DC432_11010, A0A2T7WCZ8), pdxS (MTE01_15770, A0A4Y3QKH3)
  aldehydo-D-ribose 5-phosphate + D-glyceraldehyde 3-phosphate + L-glutamine = pyridoxal 5'-phosphate + L-glutamate + phosphate + 3 H2O + H(+) [RHEA:31507]
Member: pyridoxal 5'-phosphate synthase (glutamine hydrolyzing) (EC 4.3.3.6); glutaminase (EC 3.5.1.2). Genes: pdxT (DC432_11015, A0A2T7WFF9)
  aldehydo-D-ribose 5-phosphate + D-glyceraldehyde 3-phosphate + L-glutamine = pyridoxal 5'-phosphate + L-glutamate + phosphate + 3 H2O + H(+) [RHEA:31507]
  L-glutamine + H2O = L-glutamate + NH4(+) [RHEA:15889]

Pathway: pyridoxal 5'-phosphate biosynthesis (cofactor biosynthesis) in Microbacterium testaceum.
